A KEGG organism pathway
Organism: Fusobacterium polymorphum (Prokaryotes > Bacteria > Fusobacteriota > Fusobacterium)
The steps and any description are KEGG's general ones. This genome's genes are matched to them by orthology.

Reactions:
* L-Leucine <=> 4-Methyl-2-oxopentanoate. L-Leucine + 2-Oxoglutarate <=> 4-Methyl-2-oxopentanoate + L-Glutamate (R01090, EC 2.6.1.42). Catalysed by branched-chain amino acid aminotransferase: ilvE (ERS445057_00810).
* (S)-2-Methylbutanoyl-CoA => 2-Methylbut-2-enoyl-CoA. (S)-2-Methylbutanoyl-CoA + Acceptor <=> 2-Methylbut-2-enoyl-CoA + Reduced acceptor (R03172, EC 1.3.8.1). Catalysed by butyryl-CoA dehydrogenase: ERS445057_01435, ERS445057_02141.
* Acetyl-CoA <=> Acetoacetyl-CoA. 2 Acetyl-CoA <=> CoA + Acetoacetyl-CoA (R00238, EC 2.3.1.9). Catalysed by acetyl-CoA C-acetyltransferase: thlA (ERS445057_01801).
* 2-Methylpropanoyl-CoA => 2-Methylprop-2-enoyl-CoA. 2-Methylpropanoyl-CoA + Acceptor <=> 2-Methylprop-2-enoyl-CoA + Reduced acceptor (R02661, EC 1.3.8.1). Catalysed by butyryl-CoA dehydrogenase: ERS445057_01435, ERS445057_02141.
* (S)-Methylmalonate semialdehyde => Methylmalonate. (S)-Methylmalonate semialdehyde + NAD+ + H2O <=> Methylmalonate + NADH + H+ (R03869, EC 1.2.1.3). Catalysed by aldehyde dehydrogenase (NAD+): aldA (ERS445057_01841).
* L-Valine <=> 3-Methyl-2-oxobutanoic acid. L-Valine + 2-Oxoglutarate <=> 3-Methyl-2-oxobutanoic acid + L-Glutamate (R01214, EC 2.6.1.42). Catalysed by branched-chain amino acid aminotransferase: ilvE.
* L-Isoleucine <=> (S)-3-Methyl-2-oxopentanoic acid. L-Isoleucine + 2-Oxoglutarate <=> (S)-3-Methyl-2-oxopentanoic acid + L-Glutamate (R02199, EC 2.6.1.42). Catalysed by branched-chain amino acid aminotransferase: ilvE.

Compounds on the reference map, across all species:
Acetyl-CoA; Thiamin diphosphate; Succinyl-CoA; Propanoyl-CoA; L-Leucine; 3-Methyl-2-oxobutanoic acid; Acetoacetate; L-Valine; 4-Methyl-2-oxopentanoate; Acetoacetyl-CoA; 2-Methyl-3-oxopropanoate; (S)-3-Hydroxy-3-methylglutaryl-CoA; L-Isoleucine; 2-Methylpropanoyl-CoA; (S)-3-Methyl-2-oxopentanoic acid; (S)-Methylmalonyl-CoA; (R)-3-Amino-2-methylpropanoate; (R)-Methylmalonyl-CoA; Methylmalonate; 3-Methylbutanoyl-CoA; 3-Methylcrotonyl-CoA; 3-Methylglutaconyl-CoA; L-3-Aminoisobutanoate; 2-Methylacetoacetyl-CoA; 2-Methylbut-2-enoyl-CoA; 2-Methylprop-2-enoyl-CoA; (2S,3S)-3-Hydroxy-2-methylbutanoyl-CoA; Branched chain fatty acid; 3-Hydroxyisovaleryl-CoA; (S)-3-Hydroxyisobutyryl-CoA; (S)-3-Hydroxyisobutyrate; (S)-Methylmalonate semialdehyde; Enzyme N6-(lipoyl)lysine; Enzyme N6-(dihydrolipoyl)lysine; 3-Methyl-1-hydroxybutyl-ThPP; [Dihydrolipoyllysine-residue (2-methylpropanoyl)transferase] S-(3-methylbutanoyl)dihydrolipoyllysine; 2-Methyl-1-hydroxypropyl-ThPP; [Dihydrolipoyllysine-residue (2-methylpropanoyl)transferase] S-(2-methylpropanoyl)dihydrolipoyllysine; 2-Methyl-1-hydroxybutyl-ThPP; [Dihydrolipoyllysine-residue (2-methylpropanoyl)transferase] S-(2-methylbutanoyl)dihydrolipoyllysine; (S)-2-Methylbutanoyl-CoA; 3-Hydroxyisovalerate

Name of this pathway: Valine, leucine and isoleucine degradation - Fusobacterium polymorphum
KEGG pathway fpol00280
Class: Metabolism > Amino acid metabolism

Related pathways:
* Citrate cycle (TCA cycle); Pyrimidine metabolism; Valine, leucine and isoleucine biosynthesis; Propanoate metabolism; Terpenoid backbone biosynthesis
